EMBL GEMs Legionella jordanis BL 540: Fatty Acid Metabolism
Organism: Legionella jordanis BL 540
3 reactions.
The model file names no subsystems; reactions are grouped by the subsystem or pathway that their identifiers have in BiGG, VMH, KEGG or MetaCyc, so a group may be only a fragment of its pathway.

1. PLIPA1E160, EC 3.1.1.32
   H2O + Phosphatidylethanolamine (dihexadecanoyl, n-C16:0) -> 2-Acyl-sn-glycero-3-phosphoethanolamine (n-C16:0) + H+ + Hexadecanoate (n-C16:0)  (cytosol)

2. Fatty acid oxidation (n-C16:0)
   ATP + 8 Coenzyme A + 7 Flavin adenine dinucleotide oxidized + 7 H2O + Hexadecanoate (n-C16:0) + 7 Nicotinamide adenine dinucleotide -> 8 Acetyl-CoA + AMP + 7 Flavin adenine dinucleotide reduced + 7 H+ + 7 Nicotinamide adenine dinucleotide - reduced + Diphosphate  (cytosol)

3. PLIPA1E180, EC 3.1.1.32
   H2O + Phosphatidylethanolamine (dioctadecanoyl, n-C18:0) -> 2-Acyl-sn-glycero-3-phosphoethanolamine (n-C18:0) + H+ + Octadecanoate (n-C18:0)  (cytosol)